One subsystem of EMBL GEMs Shewanella violacea DSS12, a genome-scale metabolic model of Shewanella violacea DSS12: 72 reactions and 59 genes.
The model file names no subsystems; reactions are grouped by the subsystem or pathway that their identifiers have in BiGG, VMH, KEGG or MetaCyc, so a group may be only a fragment of its pathway.

1. Arabinose-5-phosphate isomerase, EC 5.3.1.13
   D-Ribulose 5-phosphate <-> D-Arabinose 5-phosphate  (cytosol)
   Genes: WP_013049704.1

2. Alpha-amylase (periplasm)
   1,4-alpha-D-glucan -> Maltohexaose  (periplasm)

3. N-acetylmuramate 6-phosphate hydrolase, EC 4.2.1.126
   N-acetylmuramate 6-phosphate + H2O -> N-Acetyl-D-glucosamine 6-phosphate + D-Lactate  (cytosol)

4. N-acetylglucosamine-6-phosphate deacetylase, EC 3.5.1.25
   N-Acetyl-D-glucosamine 6-phosphate + H2O -> Acetate + D-Glucosamine 6-phosphate  (cytosol)
   Genes: WP_013049330.1 or WP_013050306.1

5. Glucosamine-6-phosphate deaminase, EC 3.5.99.6
   D-Glucosamine 6-phosphate + H2O -> D-Fructose 6-phosphate + Ammonium  (cytosol)
   Genes: WP_013052831.1

6. Mannose-6-phosphate isomerase, EC 5.3.1.8
   D-Mannose 6-phosphate <-> D-Fructose 6-phosphate  (cytosol)
   Genes: WP_041419758.1

7. Alcohol dehydrogenase (methanol), EC 1.1.1.244
   Methanol + Nicotinamide adenine dinucleotide <-> Formaldehyde + H+ + Nicotinamide adenine dinucleotide - reduced  (cytosol)
   Genes: WP_041419825.1

8. Alcohol dehydrogenase (glycerol), EC 1.1.1.72
   D-Glyceraldehyde + H+ + Nicotinamide adenine dinucleotide - reduced <-> Glycerol + Nicotinamide adenine dinucleotide  (cytosol)
   Genes: WP_013052594.1

9. Glycerol kinase, EC 2.7.1.30
   ATP + Glycerol -> ADP + Glycerol 3-phosphate + H+  (cytosol)
   Genes: WP_013053306.1

10. Glycerol-3-phosphate dehydrogenase (NADP), EC 1.1.1.94
   Glycerol 3-phosphate + Nicotinamide adenine dinucleotide phosphate <-> Dihydroxyacetone phosphate + H+ + Nicotinamide adenine dinucleotide phosphate - reduced  (cytosol)
   Genes: WP_013053557.1

11. Alkaline phosphatase, EC 3.1.3.2
   Dihydroxyacetone phosphate + H2O -> Dihydroxyacetone + Phosphate  (cytosol)
   Genes: WP_013050341.1 or WP_041419702.1 or WP_083779945.1

12. Alcohol dehydrogenase (butanol), EC 1.1.1, 1.1.1.-
   Nicotinamide adenine dinucleotide + Butanol <-> Butanal + H+ + Nicotinamide adenine dinucleotide - reduced  (cytosol)
   Genes: WP_041419825.1

13. Allantoate amidohydrolase, EC 3.5.3.9
   Allantoate + 2 H+ + 2 H2O -> CO2 + 2 Ammonium + (-)-Ureidoglycolate  (cytosol)

14. L-fucose isomerase, EC 5.3.1.3
   D Arabinose <-> D-Ribulose  (cytosol)
   Genes: WP_013052434.1

15. 3,5-cyclic-nucleotide phosphodiesterase
   H2O + Cyclic diguanosine monophosphate -> H+ + 5-Phosphoguanylyl(3->5)guanosine  (cytosol)
   Genes: WP_013049407.1 or WP_013049553.1 or WP_013050795.1 or WP_013050943.1 or WP_013051449.1 or WP_013052156.1 or WP_013052494.1 or WP_013053060.1 or WP_041420014.1 or WP_041420039.1 or WP_041420459.1

16. Cytidine hydrolase, EC 3.2.2.8
   Cytidine + H2O -> Cytosine + D-Ribose  (cytosol)
   Genes: WP_013049297.1

17. Ribokinase, EC 2.7.1.15
   ATP + D-Ribose -> ADP + H+ + Alpha-D-Ribose 5-phosphate  (cytosol)
   Genes: WP_013049919.1

18. Phosphopentomutase, EC 5.4.2, 5.4.2.2, 5.4.2.7
   Alpha-D-Ribose 1-phosphate <-> Alpha-D-Ribose 5-phosphate  (cytosol)
   Genes: WP_013052308.1 or WP_013052543.1

19. 2,4-dihydroxyhept-2-ene-1,7-dioic acid aldolase, EC 4.1.2.52
   2,4-Dihydroxyhept-2-enedioate -> Pyruvate + Succinic semialdehyde  (cytosol)

20. Methylisocitrate lyase, EC 4.1.3.30
   Methylisocitrate <-> Pyruvate + Succinate  (cytosol)
   Genes: WP_041419982.1

21. 3-oxoacid CoA-transferase (Succinyl-CoA: 3-methylbutanoate)
   Succinyl-CoA + 3-Methylbutanoic acid <-> Succinate + Isovaleryl-CoA  (cytosol)
   Genes: WP_013052401.1

22. 4-methyl-2-oxopentaoate dehydrogenase (ferredoxin)
   4-Methyl-2-oxopentanoate + Coenzyme A + Ferredoxin (oxidized form 4:2) <-> CO2 + H+ + Isovaleryl-CoA + Ferredoxin (reduced form 4:2)  (cytosol)

23. Fatty acid oxidation (Butanoyl-CoA )
   Butanoyl-CoA + Flavin adenine dinucleotide oxidized + H2O + Nicotinamide adenine dinucleotide -> Acetoacetyl-CoA + Flavin adenine dinucleotide reduced + H+ + Nicotinamide adenine dinucleotide - reduced  (cytosol)
   Genes: WP_013049338.1 and WP_013051656.1

24. Beta-fructofuranosidase, EC 3.2.1.26
   H2O + Sucrose 6-phosphate -> D-Fructose + D-Glucose 6-phosphate  (cytosol)

25. Hexokinase (D-fructose:ATP), EC 2.7.1.4
   ATP + D-Fructose -> ADP + D-Fructose 6-phosphate + H+  (cytosol)
   Genes: WP_013050804.1

26. Phosphoglucomutase, EC 5.4.2.5
   D-Glucose 1-phosphate <-> D-Glucose 6-phosphate  (cytosol)
   Genes: WP_013049556.1 or WP_013051314.1

27. Glycerol-2-phosphate phosphatase, EC 3.1.3.19
   Glycerol 2-phosphate + H2O -> Glycerol + Phosphate  (cytosol)
   Genes: WP_013050866.1

28. Aldose-1-epimerase, EC 5.1.3.3
   Beta D-Galactose -> D-Galactose  (periplasm)
   Genes: WP_013051588.1 or WP_013052978.1

29. Hexokinase (D-mannose:ATP), EC 2.7.1.7
   ATP + D-Mannose -> ADP + H+ + D-Mannose 6-phosphate  (cytosol)

30. Phosphomannomutase, EC 5.4.2.8
   D-Mannose 1-phosphate <-> D-Mannose 6-phosphate  (cytosol)
   Genes: WP_013052308.1

31. Hydroxypyruvate reductase (NADH), EC 1.1.1.81
   H+ + Hydroxypyruvate + Nicotinamide adenine dinucleotide - reduced -> (R)-Glycerate + Nicotinamide adenine dinucleotide  (cytosol)
   Genes: WP_041419655.1

32. Tartronate semialdehyde reductase, EC 1.1.1.60
   2-Hydroxy-3-oxopropanoate + H+ + Nicotinamide adenine dinucleotide - reduced <-> (R)-Glycerate + Nicotinamide adenine dinucleotide  (cytosol)
   Genes: WP_013051813.1

33. Acetyl-CoA:hexanoate-CoA transferase, EC 2.8.3.8
   Acetyl-CoA + Hexanoate (n-C6:0) -> Acetate + Hexanoyl-CoA (n-C6:0CoA)  (cytosol)

34. B-galactosidase, EC 3.2.1.23
   H2O + Lactose -> D-Galactose + D-Glucose  (cytosol)
   Genes: WP_049791121.1

35. Galactokinase, EC 2.7.1.6
   ATP + D-Galactose <-> ADP + Alpha-D-Galactose 1-phosphate + H+  (cytosol)
   Genes: WP_013052977.1

36. UDPglucose--hexose-1-phosphate uridylyltransferase, EC 2.7.7.12
   Alpha-D-Galactose 1-phosphate + UDPglucose <-> D-Glucose 1-phosphate + UDPgalactose  (cytosol)
   Genes: WP_013051260.1

37. UDPglucose 4-epimerase, EC 5.1.3.2
   UDPglucose <-> UDPgalactose  (cytosol)
   Genes: WP_013050809.1

38. Lactaldehyde dehydrogenase, EC 1.2.1.22
   H2O + L-Lactaldehyde + Nicotinamide adenine dinucleotide -> 2 H+ + L-Lactate + Nicotinamide adenine dinucleotide - reduced  (cytosol)
   Genes: WP_013051300.1

39. Lacaldehyde reductase (S-propane-1,2-diol forming), EC 1.1.1.77
   H+ + L-Lactaldehyde + Nicotinamide adenine dinucleotide - reduced <-> (S)-Propane-1,2-diol + Nicotinamide adenine dinucleotide  (cytosol)
   Genes: WP_041419825.1

40. 2-Oxobutanoate formate lyase, EC 2.3.1.54
   2-Oxobutanoate + Coenzyme A -> Formate + Propanoyl-CoA  (cytosol)
   Genes: WP_013050903.1 or (WP_013050902.1 and WP_013050903.1)

41. 2-methylcitrate synthase, EC 2.3.3.5
   H2O + Oxaloacetate + Propanoyl-CoA -> 2-Methylcitrate + Coenzyme A + H+  (cytosol)
   Genes: WP_013052350.1

42. 2-methylcitrate dehydratase, EC 4.2.1.79
   2-Methylcitrate -> Cis-2-Methylaconitate + H2O  (cytosol)

43. 2-methylisocitrate dehydratase, EC 4.2.1.99
   Cis-2-Methylaconitate + H2O <-> Methylisocitrate  (cytosol)
   Genes: WP_013049557.1 or WP_013052349.1

44. Phosphate acetyltransferase, EC 2.3.1.8
   Phosphate + Propanoyl-CoA -> Coenzyme A + Propanoyl phosphate  (cytosol)
   Genes: WP_013050898.1

45. Propionate kinase, EC 2.7.2.15
   ADP + Propanoyl phosphate <-> ATP + Propionate (n-C3:0)  (cytosol)

46. Acetate-CoA ligase (ADP-forming), EC 6.2.1.13
   ATP + Coenzyme A + Propionate (n-C3:0) -> ADP + Phosphate + Propanoyl-CoA  (cytosol)
   Genes: WP_013051076.1

47. Phosphoglycolate phosphatase, EC 3.1.3.18
   2-Phosphoglycolate + H2O -> Glycolate + Phosphate  (cytosol)
   Genes: WP_013049556.1 or WP_013053262.1

48. Phosphopentomutase 2 (deoxyribose), EC 5.4.2.7
   2-Deoxy-D-ribose 1-phosphate <-> 2-Deoxy-D-ribose 5-phosphate  (cytosol)
   Genes: WP_013052543.1

49. Deoxyribose-phosphate aldolase, EC 4.1.2.4
   2-Deoxy-D-ribose 5-phosphate -> Acetaldehyde + Glyceraldehyde 3-phosphate  (cytosol)
   Genes: WP_013052545.1

50. Aldehyde dehydrogenase (acetaldehyde, NAD), EC 1.2.1.5
   Acetaldehyde + H2O + Nicotinamide adenine dinucleotide -> Acetate + 2 H+ + Nicotinamide adenine dinucleotide - reduced  (cytosol)
   Genes: WP_041419789.1

51. Alpha,alpha-trehalase (periplasm), EC 3.2.1.28
   H2O + Trehalose -> 2 D-Glucose  (periplasm)

52. UDP-N-acetyl-D-galactosamine pyrophosphohydrolase (periplasm), EC 3.6.1.45
   H2O + UDP-N-acetyl-D-galactosamine -> N-Acetyl-D-galactosamine 1-phosphate + 2 H+ + UMP  (periplasm)
   Genes: WP_041419915.1

53. UDP-N-acetyl-D-glucosamine pyrophosphohydrolase (periplasm), EC 3.6.1.45
   H2O + UDP-N-acetyl-D-glucosamine -> N-Acetyl-D-glucosamine 1-phosphate + 2 H+ + UMP  (periplasm)
   Genes: WP_041419915.1

54. UDPgalactose pyrophosphohydrolase, EC 3.6.1.45
   H2O + UDPgalactose -> Alpha-D-Galactose 1-phosphate + 2 H+ + UMP  (periplasm)
   Genes: WP_041419915.1

55. UDPglucose pyrophosphohydrolase, EC 3.6.1.9
   H2O + UDPglucose -> D-Glucose 1-phosphate + 2 H+ + UMP  (periplasm)
   Genes: WP_041419915.1

56. UDP-D-glucuronate pyrophosphohydrolase (periplasm)
   H2O + UDP-D-glucuronate -> D-Glucuronate 1-phosphate + 2 H+ + UMP  (periplasm)
   Genes: WP_041419915.1

57. Uridine hydrolase, EC 3.2.2.3
   H2O + Uridine -> D-Ribose + Uracil  (cytosol)
   Genes: WP_013049297.1

58. Xylose isomerase, EC 5.3.1.5
   D-Xylose <-> D-Xylulose  (cytosol)

59. Xylulokinase, EC 2.7.1.17
   ATP + D-Xylulose -> ADP + H+ + D-Xylulose 5-phosphate  (cytosol)
   Genes: WP_041420036.1

60. Amylomaltase (maltotriose), EC 2.4.1.25
   Maltose + Maltotriose -> D-Glucose + Maltotetraose  (cytosol)
   Genes: WP_013050355.1

61. Amylomaltase (maltotetraose), EC 2.4.1.25
   Maltose + Maltotetraose -> D-Glucose + Maltopentaose  (cytosol)
   Genes: WP_013050355.1

62. Amylomaltase (maltopentaose), EC 2.4.1.25
   Maltose + Maltopentaose -> D-Glucose + Maltohexaose  (cytosol)
   Genes: WP_013050355.1

63. Amylomaltase (maltohexaose), EC 2.4.1.25
   Maltose + Maltohexaose -> D-Glucose + Maltoheptaose  (cytosol)
   Genes: WP_013050355.1

64. Maltooligosyltrehalose synthase (maltoheptaose)
   Maltoheptaose -> Maltopentaosyltrehalose  (cytosol)

65. Maltooligosyltrehalose trehalohydrolase (maltopentaosyltrehalose)
   H2O + Maltopentaosyltrehalose -> Maltopentaose + Trehalose  (cytosol)

66. Maltooligosyltrehalose synthase (maltopentaose)
   Maltopentaose -> Maltotriosyltrehalose  (cytosol)

67. Maltooligosyltrehalose trehalohydrolase (maltotriosyltrehalose)
   H2O + Maltotriosyltrehalose -> Maltotriose + Trehalose  (cytosol)

68. Alpha,alpha-trehalase, EC 3.2.1.28
   H2O + Trehalose -> 2 D-Glucose  (cytosol)
   Genes: WP_013053516.1

69. Maltooligosyltrehalose synthase (maltohexaose)
   Maltohexaose -> Maltotetraosyltrehalose  (cytosol)

70. Maltooligosyltrehalose trehalohydrolase (maltotetraosyltrehalose)
   H2O + Maltotetraosyltrehalose -> Maltotetraose + Trehalose  (cytosol)

71. Maltooligosyltrehalose synthase (maltotetraose)
   Maltotetraose -> Maltosyltrehalose  (cytosol)

72. Maltooligosyltrehalose trehalohydrolase (maltosyltrehalose)
   H2O + Maltosyltrehalose -> Maltose + Trehalose  (cytosol)

Subsystem: Alternate Carbon Metabolism